Oxidative phosphorylation in Erithacus rubecula

Class: Energy metabolism. Proteins placed by automatic annotation (unreviewed entries).

Member: cytochrome-c oxidase (EC 7.1.1.9). Genes: COI (U3M9P2)
  4 Fe(II)-[cytochrome c] + O2 + 8 H(+)(in) = 4 Fe(III)-[cytochrome c] + 2 H2O + 4 H(+)(out) [RHEA:11436]
Other members. Genes: Cox4i1 (ERIRUB_R04203, A0A7K7G662), Cox7c (ERIRUB_R05346, A0A7K7GG90), Cox7b (ERIRUB_R07474, A0A7K7GJ97), Cox5a (ERIRUB_R12460, A0A7K7GN28), Cox6a1 (ERIRUB_R03128, A0A7K7H2X5)
